One subsystem of Gut microbiome atlas model msp_0451, a genome-scale metabolic model of unclassified Ruminococcus (metagenomic species pangenome msp_0451): 11 reactions.
The model file names no subsystems; reactions are grouped by the subsystem or pathway that their identifiers have in BiGG, VMH, KEGG or MetaCyc, so a group may be only a fragment of its pathway.

1. Glycerol:NAD+ oxidoreductase, EC 1.1.1.6
   NADH + H+ + Glycerone -> NAD + Glycerol  (cytosol)

2. Glycerol:NAD+ oxidoreductase, EC 1.1.1.1, 1.1.1.2, 1.1.1.21, 1.1.1.72
   NADH + H+ + D-Glyceraldehyde -> NAD + Glycerol  (cytosol)

3. Glycerol:NADP+ oxidoreductase, EC 1.1.1.1, 1.1.1.2, 1.1.1.21, 1.1.1.72
   NADPH + H+ + D-Glyceraldehyde -> NADP + Glycerol  (cytosol)

4. acyl-CoA:sn-glycerol-3-phosphate 1-O-acyltransferase, EC 2.3.1.15
   Glycerol-3-phosphate + Acyl-CoA -> CoA + 1-Acyl-sn-glycerol 3-phosphate  (cytosol)

5. 1-acylglycerol-3-phosphate O-acyltransferase, EC 2.3.1.51
   1-Acyl-sn-glycerol 3-phosphate + Acyl-CoA -> CoA + 1,2-diacyl-sn-glycerol 3-phosphate  (cytosol)

6. Digalactosyl-diacylglycerol galactohydrolase, EC 3.2.1.22
   H2O + DGDG -> Galactose + MGDG  (cytosol)

7. ATP:1,2-diacylglycerol 3-phosphotransferase, EC 2.7.1.107
   ATP + 1,2-Diacyl-sn-glycerol -> ADP + 1,2-diacyl-sn-glycerol 3-phosphate  (cytosol)

8. 1,2-Diacyl-sn-glycerol acylhydrolase, EC 3.1.1.3, 3.1.1.79
   H2O + 1,2-Diacyl-sn-glycerol -> Carboxylic acid + H+ + Glyceride  (cytosol)

9. UDPglucose:1,2-diacylglycerol 3-D-glucosyltransferase, EC 2.4.1.157
   UDP-glucose + 1,2-Diacyl-sn-glycerol <-> UDP + Glcbeta1->3acyl2Gro  (cytosol)

10. Diglucosyl diacylglycerol synthase, EC 2.4.1.-
   UDP-glucose + Glcbeta1->3acyl2Gro <-> UDP + Diglucosyl-diacylglycerol  (cytosol)

11. Phosphatidylglycerol:membrane-derived-oligosaccharide-D-glucose, EC 2.7.8.20
   Phosphatidylglycerol + Diglucosyl-diacylglycerol <-> 1,2-Diacyl-sn-glycerol + Glycerophosphoglycoglycerolipid  (cytosol)

Subsystem: Glycerolipid metabolism